Protein lipoylation via endogenous pathway in Psychroflexus gondwanensis ACAM 44

Class: Protein modification. Proteins placed by automatic annotation (unreviewed entries).

Sub-pathway: protein N(6)-(lipoyl)lysine from octanoyl-[acyl-carrier-protein]
Step 1 of 2: lipoyl(octanoyl) transferase (EC 2.3.1.181). Genes: lipB (pgond44_11441, N1WNN6)
  octanoyl-[ACP] + L-lysyl-[protein] = N(6)-octanoyl-L-lysyl-[protein] + holo-[ACP] + H(+) [RHEA:17665]
Step 2 of 2: lipoyl synthase (EC 2.8.1.8). Genes: lipA (pgond44_03418, N1WYR9)
  [[Fe-S] cluster scaffold protein carrying a second [4Fe-4S](2+) cluster] + N(6)-octanoyl-L-lysyl-[protein] + 2 oxidized [2Fe-2S]-[ferredoxin] + 2 S-adenosyl-L-methionine + 4 H(+) = [[Fe-S] cluster scaffold protein] + N(6)-[(R)-dihydrolipoyl]-L-lysyl-[protein] + 4 Fe(3+) + 2 hydrogen sulfide + 2 5'-deoxyadenosine + 2 L-methionine + 2 reduced [2Fe-2S]-[ferredoxin] [RHEA:16585]
